NAD biosynthesis I (from aspartate)

Organism: Ficus carica
Source: Plant Reactome R-FCR-1119384

Inferred computationally, by protein orthology, from the curated rice pathway; names of forms and residue numbers follow that pathway's proteins.

Parent pathway: Cofactor biosyntheses

Steps (the source gives no order):

1. O2+L-aspartate->H2O2+iminoaspartate
Inputs: L-Asp [cytosol] + O2 [cytosol]
Outputs: iminoaspartate [cytoplasm] + H2O2 [cytosol]
Enzyme or catalyst: FCD_00001727 [cytosol], oxidoreductase activity, acting on the CH-NH2 group of donors, oxygen as acceptor (EC 1.4.3)
Where:
  L-Asp = L-aspartate(1-)
  iminoaspartate = iminoaspartic acid

2. Nicotinate-nucleotide pyrophosphorylase (carboxylating)
Inputs: PRPP + QUIN
Outputs: CO2 + PPi + NAMN
Takes place in: cytosol
Enzyme or catalyst: FCD_00028317, nicotinate-nucleotide diphosphorylase (carboxylating) activity (EC 2.4.2.19)
Where:
  PRPP = 5-O-phosphonato-alpha-D-ribofuranosyl diphosphate(5-)
  QUIN = quinolinate(2-)
  NAMN = nicotinate D-ribonucleotide(2-)

3. NAD(+) synthetase (glutamine-hydrolysing)
Inputs: ATP + H2O + L-Gln + NAAD
Outputs: AMP + L-Glu + NAD+ + PPi
Takes place in: cytosol
Enzyme or catalyst: FCD_00004750, NAD+ synthase (glutamine-hydrolyzing) activity (EC 6.3.5.1)
Where:
  L-Gln = L-glutamine zwitterion
  NAAD = deamido-NAD(2-)
  L-Glu = L-glutamate(1-)

Participating genes (3): FCD_00001727, FCD_00004750, FCD_00028317